AGORA2 Odoribacter laneus YIT 12061: Phenylalanine metabolism
Organism: Odoribacter laneus YIT 12061
11 reactions and 14 genes.
Reactions are grouped by the subsystem they have in other AGORA2 strains.

1. 3-deoxy-D-arabino-heptulosonate 7-phosphate synthetase, EC 4.1.2.15
   D-Erythrose 4-phosphate + Water + Phosphoenolpyruvate => 2-Dehydro-3-deoxy-D-arabino-heptonate 7-phosphate + hydrogenphosphate  (cytoplasm)
   Genes: unknown gene and g.27487.CDS.2560 and unknown gene
   MetaNetX MNXR1486

2. 3-dehydroquinate synthase, EC 4.2.3.4
   2-Dehydro-3-deoxy-D-arabino-heptonate 7-phosphate => 3-Dehydroquinate + hydrogenphosphate  (cytoplasm)
   Genes: g.27487.CDS.2316
   MetaNetX MNXR1594

3. 3-dehydroquinate dehydratase, irreversible, EC 4.2.1.10
   3-Dehydroquinate => 3-Dehydroshikimate + Water  (cytoplasm)
   Genes: g.27487.CDS.1763
   MetaNetX MNXR55233

4. shikimate dehydrogenase, EC 1.1.1.25
   3-Dehydroshikimate + proton + Nicotinamide adenine dinucleotide phosphate - reduced <=> Nicotinamide adenine dinucleotide phosphate + Shikimate  (cytoplasm)
   Genes: g.27487.CDS.2803
   MetaNetX MNXR55917

5. shikimate kinase, EC 2.7.1.71
   ATP + Shikimate => ADP + proton + Shikimate 5-phosphate  (cytoplasm)
   Genes: 742817.3.1611_1.peg
   MetaNetX MNXR4842

6. 3-phosphoshikimate 1-carboxyvinyltransferase, EC 2.5.1.19
   Phosphoenolpyruvate + Shikimate 5-phosphate <=> 5-O-(1-Carboxyvinyl)-3-phosphoshikimate + hydrogenphosphate  (cytoplasm)
   Genes: 742817.3.2414.peg
   MetaNetX MNXR4464

7. chorismate synthase, EC 4.2.3.5
   5-O-(1-Carboxyvinyl)-3-phosphoshikimate => chorismate + hydrogenphosphate  (cytoplasm)
   Genes: 742817.3.875_9.peg
   MetaNetX MNXR1160

8. chorismate mutase, EC 5.4.99.5
   chorismate => Prephenate  (cytoplasm)
   Genes: 742817.3.2578_10.peg
   MetaNetX MNXR1159

9. L-arogenate:2-oxoglutarate aminotransferase, EC 2.6.1.57
   L-Arogenate + Oxaloacetate <=> L-aspartate + Prephenate  (cytoplasm)
   Genes: 742817.3.1503_20.peg or 742817.3.1817_20.peg or 742817.3.2173_21.peg or 742817.3.2566_21.peg or 742817.3.2580_16_21.peg or 742817.3.2580_16_21.peg
   MetaNetX MNXR8691

10. prephenate dehydratase, EC 4.2.1.51
   proton + Prephenate => Carbon dioxide + Water + keto-phenylpyruvate  (cytoplasm)
   Genes: 742817.3.2581_13.peg
   MetaNetX MNXR4404

11. Phenylalanine Transaminase, EC 2.6.1.1, 2.6.1.42, 2.6.1.5, 2.6.1.57, 2.6.1.58, 2.6.1.9
   2-Oxoglutarate + L-phenylalanine <=> L-glutamate + keto-phenylpyruvate  (cytoplasm)
   Genes: 742817.3.1503_20.peg or 742817.3.1817_20.peg or 742817.3.2173_21.peg or 742817.3.2566_21.peg or 742817.3.2580_16_21.peg or 742817.3.2580_16_21.peg
   Rhea 25155; KEGG R00694; MetaNetX MNXR102631